A KEGG organism pathway
Organism: Raphanus sativus (radish) (Eukaryotes > Plants > Eudicots > Mustard family)
Genes are placed on KEGG's reference pathway by orthology. The organism may not use every step.

Reactions:
  GDP-L-fucose + [Protein]-L-serine <=> GDP + G13052 (R09295, EC 2.4.1.221). Catalysed by peptide-O-fucosyltransferase: 108818783, 108837159, 108843483, 130504252.
  UDP-N-acetyl-D-glucosamine + [Protein]-L-serine <=> UDP + G12573 (R09304, EC 2.4.1.255). Catalysed by protein O-GlcNAc transferase: 108812494, 108837058, 108863108, 108863259, 130507255.

Other genes on the map:
  108862990: peptidyl serine alpha-galactosyltransferase [K20781; EC 2.4.1.-]
  108806378: hydroxyproline O-arabinosyltransferase 1 [K20782; EC 2.4.2.58]
  108827137: hydroxyproline O-arabinosyltransferase 1 [K20782; EC 2.4.2.58]
  108836463: hydroxyproline O-arabinosyltransferase 3-like [K20782; EC 2.4.2.58]
  108847337: hydroxyproline O-arabinosyltransferase 3 [K20782; EC 2.4.2.58]
  108849661: hydroxyproline O-arabinosyltransferase 2 [K20782; EC 2.4.2.58]
  108806810: arabinosyltransferase RRA3 [K20783; EC 2.4.2.-]
  108817211: arabinosyltransferase RRA2 [K20783; EC 2.4.2.-]
  108817216: arabinosyltransferase RRA2 [K20783; EC 2.4.2.-]
  108822790: arabinosyltransferase RRA3 [K20783; EC 2.4.2.-]
  130502209: arabinosyltransferase RRA2 [K20783; EC 2.4.2.-]
  108813525: arabinosyltransferase XEG113 [K20784; EC 2.4.2.-]
  108848582: arabinosyltransferase XEG113-like [K20784; EC 2.4.2.-]

This pathway is Other types of O-glycan biosynthesis - Raphanus sativus (radish).
KEGG pathway rsz00514
Class: Metabolism > Glycan biosynthesis and metabolism

O-linked glycosylation is the attachment of monosaccharides to the hydroxyl groups of amino acids, mostly serine and threonine, and is found in eukaryotes, archaea and bacteria. O-glycans exhibit diverse types of modifications where the innermost monosaccharide is N-acetylgalactosamine (map00512), mannose in mammals (map00515), and others (this map) including N-acetylglucosamine, fucose, glucose, galactose, mannose in yeast and arabinose in plants.
